Pathway: Integrated stress response (ISR) signaling pathway - Xylella fastidiosa M12
KEGG pathway xfm04156
Organism: Xylella fastidiosa M12 (Prokaryotes > Bacteria > other Gammaproteobacteria > Xylella)
Projected from a reference pathway through KEGG orthologs, so not all of it need apply to this organism.
Class: Cellular Processes > Cell growth and death

[Genes]
Xfasm12_1512: DnaK protein [K04043]
Xfasm12_1693: 60 kDa chaperonin [K04077; EC 5.6.1.7]
heat (Xfasm12_0296): molecular chaperone HtpG [K04079]
Xfasm12_R0001: tRNA-Met [K14230]
Xfasm12_R0016: tRNA-Met [K14230]
Xfasm12_R0044: tRNA-Met [K14230]
